A KEGG organism pathway
Organism: Frateuria edaphi (Prokaryotes > Bacteria > other Gammaproteobacteria > Frateuria)
Projected from a reference pathway through KEGG orthologs, so not all of it need apply to this organism.

Reaction sequence 1:
(1) Chorismate <=> 4-Hydroxybenzoate. 4-Hydroxybenzoate + Pyruvate <=> Chorismate (R01302, EC 4.1.3.40). Catalysed by chorismate lyase / 3-hydroxybenzoate synthase: LQ772_00300.
(2) 4-Hydroxybenzoate + all-trans-Polyprenyl diphosphate => 4-Hydroxy-3-polyprenylbenzoate. all-trans-Polyprenyl diphosphate + 4-Hydroxybenzoate <=> 4-Hydroxy-3-polyprenylbenzoate + Diphosphate (R05000, EC 2.5.1.39). Catalysed by 4-hydroxybenzoate polyprenyltransferase: ubiA (LQ772_16205).
(3) 4-Hydroxy-3-polyprenylbenzoate => 2-Polyprenylphenol. 2-Polyprenylphenol + CO2 <=> 4-Hydroxy-3-polyprenylbenzoate (R04985, EC 4.1.1.98). Catalysed by 4-hydroxy-3-polyprenylbenzoate decarboxylase: LQ772_08260.
(4) 2-Polyprenylphenol => 2-Polyprenyl-6-hydroxyphenol. 2-Polyprenylphenol + Prephenate + Acceptor <=> 2-Polyprenyl-6-hydroxyphenol + Phenylpyruvate + CO2 + Reduced acceptor (R13439, EC 1.97.1.15). Catalysed by 2-(all-trans-polyprenyl)phenol 6-hydroxylase (prephenate) UbiU: LQ772_08275; 2-(all-trans-polyprenyl)phenol 6-hydroxylase (prephenate) UbiV: LQ772_08280.
(5) 2-Polyprenyl-6-hydroxyphenol => 2-Polyprenyl-6-methoxyphenol. 2-Polyprenyl-6-hydroxyphenol + S-Adenosyl-L-methionine <=> 2-Polyprenyl-6-methoxyphenol + S-Adenosyl-L-homocysteine (R08769, EC 2.1.1.222). Catalysed by 2-polyprenyl-6-hydroxyphenyl methylase / 3-demethylubiquinone-9 3-methyltransferase: ubiG (LQ772_05280).
(6) 2-Polyprenyl-6-methoxyphenol => 2-Methoxy-6-all-trans-polyprenyl-1,4-benzoquinol. 2-Polyprenyl-6-methoxyphenol + Prephenate + Acceptor <=> 2-Methoxy-6-all-trans-polyprenyl-1,4-benzoquinol + Phenylpyruvate + CO2 + Reduced acceptor (R13440, EC 1.97.1.15). Catalysed by 2-(all-trans-polyprenyl)phenol 6-hydroxylase (prephenate) UbiU: LQ772_08275; 2-(all-trans-polyprenyl)phenol 6-hydroxylase (prephenate) UbiV: LQ772_08280.
(7) 2-Methoxy-6-all-trans-polyprenyl-1,4-benzoquinol => 5-Methoxy-2-methyl-3-(all-trans-polyprenyl)benzene-1,4-diol. S-Adenosyl-L-methionine + 2-Methoxy-6-all-trans-polyprenyl-1,4-benzoquinol <=> S-Adenosyl-L-homocysteine + 5-Methoxy-2-methyl-3-(all-trans-polyprenyl)benzene-1,4-diol (R09737, EC 2.1.1.201). Catalysed by demethylmenaquinone methyltransferase / 2-methoxy-6-polyprenyl-1,4-benzoquinol methylase: ubiE (LQ772_00470).
(8) 5-Methoxy-2-methyl-3-(all-trans-polyprenyl)benzene-1,4-diol => 3-Demethylubiquinol. 5-Methoxy-2-methyl-3-(all-trans-polyprenyl)benzene-1,4-diol + Prephenate + Acceptor <=> 3-Demethylubiquinol + Phenylpyruvate + CO2 + Reduced acceptor (R13441, EC 1.97.1.15). Catalysed by 2-(all-trans-polyprenyl)phenol 6-hydroxylase (prephenate) UbiU: LQ772_08275; 2-(all-trans-polyprenyl)phenol 6-hydroxylase (prephenate) UbiV: LQ772_08280.
(9) 3-Demethylubiquinol => Ubiquinol. S-Adenosyl-L-methionine + 3-Demethylubiquinol <=> S-Adenosyl-L-homocysteine + Ubiquinol (R12657, EC 2.1.1.64). Catalysed by 2-polyprenyl-6-hydroxyphenyl methylase / 3-demethylubiquinone-9 3-methyltransferase: ubiG.

Reaction sequence 2 (genes listed for only part of it):
(1) Chorismate <=> 4-Hydroxybenzoate. Reaction R01302 (LQ772_00300), as in step 1 of reaction sequence 1.
(2) 4-Hydroxybenzoate + all-trans-Polyprenyl diphosphate => 4-Hydroxy-3-polyprenylbenzoate. Reaction R05000 (ubiA), as in step 2 of reaction sequence 1.
(3) 4-Hydroxy-3-polyprenylbenzoate => 2-Polyprenylphenol. Reaction R04985 (LQ772_08260), as in step 3 of reaction sequence 1.
(4) 2-Polyprenylphenol => 2-Polyprenyl-6-hydroxyphenol. Reaction R08768. No gene is listed for this step.
(5) 2-Polyprenyl-6-hydroxyphenol => 2-Polyprenyl-6-methoxyphenol. Reaction R08769 (ubiG), as in step 5 of reaction sequence 1.
(6) 2-Polyprenyl-6-methoxyphenol => 2-Methoxy-6-all-trans-polyprenyl-1,4-benzoquinol. 2-Polyprenyl-6-methoxyphenol + Oxygen <=> 2-Methoxy-6-all-trans-polyprenyl-1,4-benzoquinol + H2O (R12658, EC 1.14.13.-). Catalysed by 2-octaprenyl-6-methoxyphenol hydroxylase: ubiH (LQ772_02180).
(7) 2-Methoxy-6-all-trans-polyprenyl-1,4-benzoquinol => 5-Methoxy-2-methyl-3-(all-trans-polyprenyl)benzene-1,4-diol. Reaction R09737 (ubiE), as in step 7 of reaction sequence 1.
(8) 5-Methoxy-2-methyl-3-(all-trans-polyprenyl)benzene-1,4-diol => 3-Demethylubiquinol. 5-Methoxy-2-methyl-3-(all-trans-polyprenyl)benzene-1,4-diol + Reduced acceptor + Oxygen <=> 3-Demethylubiquinol + Acceptor + H2O (R12067, EC 1.14.99.60). Catalysed by 3-demethoxyubiquinol 3-hydroxylase: LQ772_02185; 3-demethoxyubiquinol 3-hydroxylase: coq7 (LQ772_01335), LQ772_05930.
(9) 3-Demethylubiquinol => Ubiquinol. Reaction R12657 (ubiG), as in step 9 of reaction sequence 1.

Further reactions:
* 1,4-Dihydroxy-2-naphthoyl-CoA => 1,4-Dihydroxy-2-naphthoate. 1,4-Dihydroxy-2-naphthoyl-CoA + H2O <=> 1,4-Dihydroxy-2-naphthoate + CoA (R07262, EC 3.1.2.28). Catalysed by 1,4-dihydroxy-2-naphthoyl-CoA hydrolase: LQ772_14955.
* Demethylmenaquinol => Menaquinol. Demethylmenaquinol + S-Adenosyl-L-methionine <=> Menaquinol + S-Adenosyl-L-homocysteine (R09736, EC 2.1.1.163). Catalysed by demethylmenaquinone methyltransferase / 2-methoxy-6-polyprenyl-1,4-benzoquinol methylase: ubiE.
* Phylloquinone => Phylloquinol. Phylloquinone + NADH + H+ <=> Phylloquinol + NAD+ (R03816, EC 1.6.5.2). Catalysed by NAD(P)H dehydrogenase (quinone): wrbA (LQ772_03705).
* Links 2-Polyprenyl-3-methyl-6-methoxy-1,4-benzoquinone and 2-Polyprenyl-3-methyl-5-hydroxy-6-methoxy-1,4-benzoquinone. 2-Polyprenyl-3-methyl-6-methoxy-1,4-benzoquinone + Reduced acceptor + Oxygen <=> 2-Polyprenyl-3-methyl-5-hydroxy-6-methoxy-1,4-benzoquinone + Acceptor + H2O (R08775, EC 1.14.13.-). Catalysed by 3-demethoxyubiquinol 3-hydroxylase: LQ772_02185; 3-demethoxyubiquinol 3-hydroxylase: coq7, LQ772_05930.
* Menaquinone => Menaquinol. Menaquinone + H+ + NADH <=> Menaquinol + NAD+ (R02964, EC 1.6.5.2). Catalysed by NAD(P)H dehydrogenase (quinone): wrbA.
* 3-(4-Hydroxyphenyl)pyruvate => Homogentisate. 3-(4-Hydroxyphenyl)pyruvate + Oxygen <=> Homogentisate + CO2 (R02521, EC 1.13.11.27). Catalysed by 4-hydroxyphenylpyruvate dioxygenase: hppD (LQ772_13855).
* 2-Polyprenyl-6-methoxyphenol + Oxygen <=> 2-Polyprenyl-6-methoxy-1,4-benzoquinone + H2O (R08773, EC 1.14.13.-). Catalysed by 2-octaprenyl-6-methoxyphenol hydroxylase: ubiH.
* 2-Polyprenyl-6-methoxy-1,4-benzoquinone + S-Adenosyl-L-methionine <=> 2-Polyprenyl-3-methyl-6-methoxy-1,4-benzoquinone + S-Adenosyl-L-homocysteine (R08774). Catalysed by demethylmenaquinone methyltransferase / 2-methoxy-6-polyprenyl-1,4-benzoquinol methylase: ubiE.

Other genes on the map:
* LQ772_08310: chorismate mutase [K24843]

The pathway described above: Ubiquinone and other terpenoid-quinone biosynthesis - Frateuria edaphi
KEGG pathway fed00130
Class: Metabolism > Metabolism of cofactors and vitamins

Ubiquinone (UQ), also called coenzyme Q, and plastoquinone (PQ) are electron carriers in oxidative phosphorylation and photosynthesis, respectively. The quinoid nucleus of ubiquinone is derived from the shikimate pathway; 4-hydroxybenzoate is directly formed from chorismate in bacteria, while it can be formed from either chorismate or tyrosine in yeast. The following biosynthesis of terpenoid moiety involves reactions of prenylation, decarboxylation, and three hydroxylations alternating with three methylations. The order of these reactions are somewhat different between bacteria and yeast. Phylloquinone (vitamin K1), menaquinone (vitamin K2), and tocopherol (vitamin E) are fat-soluble vitamins. Phylloquinone is a compound present in all photosynthetic plants serving as a cofactor for photosystem I-mediated electron transport. Menaquinone is an obligatory component of the electron-transfer pathway in bacteria.
